# Photosynthesis > calvin cycle > NADPH-dependent malate dehydrogenase

Organism: Setaria viridis
Source: MapMan bin assignment (PLAZA 5.0)

Genes assigned to this bin (2):
- LOC117842197 (malate dehydrogenase [NADP] 1, chloroplastic)
- LOC117859844 (malate dehydrogenase [NADP] 1, chloroplastic)

Identifier: 1.2.12
Parent bin: Photosynthesis > calvin cycle
